Gene list: KEGG_DNA-REPAIR_PROTEIN_XRCC3
Species: Populus trichocarpa
Database: PlantGSEA
Description: DNA-repair protein XRCC3

Genes (1):
Potri.018G093100
